Glycerolipid metabolism - Parasedimentitalea marina
KEGG pathway sedi00561
Organism: Parasedimentitalea marina (Prokaryotes > Bacteria > Alphaproteobacteria > Parasedimentitalea)
Derived from the reference map by orthology, which does not show that the pathway is active here.
Class: Metabolism > Lipid metabolism

## Reactions
- 1-Acyl-sn-glycerol 3-phosphate => Phosphatidate. Phosphatidate + CoA <=> 1-Acyl-sn-glycerol 3-phosphate + Acyl-CoA (R02241, EC 2.3.1.51). Catalysed by 1-acyl-sn-glycerol-3-phosphate acyltransferase: EBB79_02160.
- Glycerol => sn-Glycerol 3-phosphate. ATP + Glycerol <=> ADP + sn-Glycerol 3-phosphate (R00847, EC 2.7.1.30). Catalysed by glycerol kinase: glpK (EBB79_00105).
- Acyl phosphate + sn-Glycerol 3-phosphate => 1-Acyl-sn-glycerol 3-phosphate. Acyl phosphate + sn-Glycerol 3-phosphate <=> 1-Acyl-sn-glycerol 3-phosphate + Orthophosphate (R12241, EC 2.3.1.275). Catalysed by acyl phosphate:glycerol-3-phosphate acyltransferase: plsY (EBB79_01875).
- Digalactosyl-diacylglycerol => 1,2-Diacyl-3-beta-D-galactosyl-sn-glycerol. Digalactosyl-diacylglycerol + H2O <=> 1,2-Diacyl-3-beta-D-galactosyl-sn-glycerol + D-Galactose (R04470, EC 3.2.1.22). Catalysed by alpha-galactosidase: EBB79_05255.
- Glycerone => Glycerone phosphate. Phosphoenolpyruvate + Glycerone <=> Pyruvate + Glycerone phosphate (R01012, EC 2.7.1.121). Catalysed by phosphoenolpyruvate---glycerone phosphotransferase subunit DhaK: EBB79_22905; phosphoenolpyruvate---glycerone phosphotransferase subunit DhaL: EBB79_22910.
- D-Glyceraldehyde <=> D-Glycerate. D-Glyceraldehyde + NAD+ + H2O <=> D-Glycerate + NADH + H+ (R01752, EC 1.2.1.3). Catalysed by aldehyde dehydrogenase (NAD+): EBB79_00065, EBB79_11210, EBB79_19250, EBB79_19385.
- D-Glycerate => 2-Phospho-D-glycerate. D-Glycerate + ATP <=> 2-Phospho-D-glycerate + ADP (R08572, EC 2.7.1.165). Catalysed by glycerate 2-kinase: EBB79_00470.
- Acyl-[acyl-carrier protein] => Acyl phosphate. Acyl-[acyl-carrier protein] + Orthophosphate <=> Acyl phosphate + Acyl-carrier protein (R12240, EC 2.3.1.274). Catalysed by phosphate acyltransferase: plsX (EBB79_09410).
